Proline biosynthesis in Limnohabitans 63ED37-2

Genome GCF_001412535.1 (Betaproteobacteria); 4 of 4 orthologous groups present.

- ProB, Glutamate 5-kinase (COG0263; EC 2.7.2.11): L63ED372_RS12670 (WP_062406277.1, 378 aa)
- ProA, Gamma-glutamyl phosphate reductase (COG0014; EC 1.2.1.41): L63ED372_RS11240 (WP_062408007.1, 426 aa)
- ProC, Pyrroline-5-carboxylate reductase (COG0345; EC 1.5.1.2): L63ED372_RS15305 (WP_062408248.1, 274 aa)
- OCDMu, Ornithine cyclodeaminase (COG2423; EC 4.3.1.12): L63ED372_RS00985 (WP_062407470.1, 368 aa), L63ED372_RS03860 (WP_062403560.1, 307 aa)
